# Glycerolipid metabolism - Methylomarinum roseum
KEGG pathway mech00561
Organism: Methylomarinum roseum (Prokaryotes > Bacteria > other Gammaproteobacteria > Methylomarinum)
Derived from the reference map by orthology, which does not show that the pathway is active here.
Class: Metabolism > Lipid metabolism

Acylglycerol degradation (module M00098, partly present)
(1) Triacylglycerol => 1,2-Diacyl-sn-glycerol. Triacylglycerol + H2O <=> 1,2-Diacyl-sn-glycerol + Fatty acid (R02250, EC 3.1.1.3). Catalysed by triacylglycerol lipase: Q9L42_016310.
(2) 1,2-Diacyl-sn-glycerol => 1-Acylglycerol. 1,2-Diacyl-sn-glycerol + H2O <=> 1-Acylglycerol + Fatty acid (R02687, EC 3.1.1.3). Catalysed by triacylglycerol lipase: Q9L42_016310.
(3) 1-Acylglycerol => Glycerol. Reaction R01351. No gene is listed for this step.

Further reactions
- 1-Acyl-sn-glycerol 3-phosphate => Phosphatidate. Phosphatidate + CoA <=> 1-Acyl-sn-glycerol 3-phosphate + Acyl-CoA (R02241, EC 2.3.1.51). Catalysed by 1-acyl-sn-glycerol-3-phosphate acyltransferase: Q9L42_006595.
- Acyl phosphate + sn-Glycerol 3-phosphate => 1-Acyl-sn-glycerol 3-phosphate. Acyl phosphate + sn-Glycerol 3-phosphate <=> 1-Acyl-sn-glycerol 3-phosphate + Orthophosphate (R12241, EC 2.3.1.275). Catalysed by acyl phosphate:glycerol-3-phosphate acyltransferase: plsY (Q9L42_004860).
- 1,2-Diacyl-sn-glycerol => Phosphatidate. ATP + 1,2-Diacyl-sn-glycerol <=> ADP + Phosphatidate (R02240, EC 2.7.1.107). Catalysed by diacylglycerol kinase (ATP): Q9L42_001965.
- Glycerone => Glycerone phosphate. Phosphoenolpyruvate + Glycerone <=> Pyruvate + Glycerone phosphate (R01012, EC 2.7.1.121). Catalysed by phosphoenolpyruvate---glycerone phosphotransferase subunit DhaK: dhaK (Q9L42_008325); phosphoenolpyruvate---glycerone phosphotransferase subunit DhaL: dhaL (Q9L42_008320).
- D-Glycerate => 2-Phospho-D-glycerate. D-Glycerate + ATP <=> 2-Phospho-D-glycerate + ADP (R08572, EC 2.7.1.165). Catalysed by glycerate 2-kinase: Q9L42_001150.
- Acyl-[acyl-carrier protein] => Acyl phosphate. Acyl-[acyl-carrier protein] + Orthophosphate <=> Acyl phosphate + Acyl-carrier protein (R12240, EC 2.3.1.274). Catalysed by phosphate acyltransferase: plsX (Q9L42_017100).
